Coenzyme A biosynthesis in Xanthomarina maritima

Class: Cofactor biosynthesis. Proteins placed by automatic annotation (unreviewed entries).

Sub-pathway: CoA from (R)-pantothenate
Step 1 of 5: pantothenate kinase (EC 2.7.1.33). Genes: coaX (FVF61_10750, A0A5D0G2R4)
  (R)-pantothenate + ATP = (R)-4'-phosphopantothenate + ADP + H(+) [RHEA:16373]
Step 3 of 5: phosphopantothenoylcysteine decarboxylase (EC 4.1.1.36); phosphopantothenate--cysteine ligase (CTP) (EC 6.3.2.5). Genes: coaBC (FVF61_04995, A0A5D0GEC4)
  N-[(R)-4-phosphopantothenoyl]-L-cysteine + H(+) = (R)-4'-phosphopantetheine + CO2 [RHEA:16793]
  (R)-4'-phosphopantothenate + L-cysteine + CTP = N-[(R)-4-phosphopantothenoyl]-L-cysteine + CMP + diphosphate + H(+) [RHEA:19397]
Step 4 of 5: pantetheine-phosphate adenylyltransferase (EC 2.7.7.3). Genes: coaD (FVF61_08395, A0A5D0G7W5)
  (R)-4'-phosphopantetheine + ATP + H(+) = 3'-dephospho-CoA + diphosphate [RHEA:19801]
Step 5 of 5: dephospho-CoA kinase (EC 2.7.1.24). Genes: coaE (FVF61_05035, A0A5D0GE83)
  3'-dephospho-CoA + ATP = ADP + CoA + H(+) [RHEA:18245]
